UMP biosynthesis via de novo pathway in Albidovulum inexpectatum

Class: Pyrimidine metabolism. Proteins placed by automatic annotation (unreviewed entries).

Sub-pathway: (S)-dihydroorotate from bicarbonate
Step 1 of 3: carbamoyl-phosphate synthase (glutamine-hydrolyzing) (EC 6.3.5.5); glutaminase (EC 3.5.1.2). Genes: carA (LV82_01225, A0A2S5JI89)
  hydrogencarbonate + L-glutamine + 2 ATP + H2O = carbamoyl phosphate + L-glutamate + 2 ADP + phosphate + 2 H(+) [RHEA:18633]
  L-glutamine + H2O = L-glutamate + NH4(+) [RHEA:15889]
Step 1 of 3: carbamoyl-phosphate synthase (glutamine-hydrolyzing) (EC 6.3.5.5); carbamoyl-phosphate synthase (ammonia) (EC 6.3.4.16). Genes: carB (LV82_02429, A0A2S5JEC8)
  hydrogencarbonate + L-glutamine + 2 ATP + H2O = carbamoyl phosphate + L-glutamate + 2 ADP + phosphate + 2 H(+) [RHEA:18633]
  hydrogencarbonate + NH4(+) + 2 ATP = carbamoyl phosphate + 2 ADP + phosphate + 2 H(+) [RHEA:18029]
Step 2 of 3: aspartate carbamoyltransferase (EC 2.1.3.2). Genes: pyrB (LV82_01112, A0A2S5JHY1)
  carbamoyl phosphate + L-aspartate = N-carbamoyl-L-aspartate + phosphate + H(+) [RHEA:20013]
Step 3 of 3: dihydroorotase (EC 3.5.2.3). Genes: pyrC (LV82_00990, A0A2S5JK06)
  (S)-dihydroorotate + H2O = N-carbamoyl-L-aspartate + H(+) [RHEA:24296]

Sub-pathway: orotate from (S)-dihydroorotate (quinone route)
Step 1 of 1: dihydroorotate dehydrogenase (quinone) (EC 1.3.5.2). Genes: pyrD (LV82_01185, A0A2S5JI50)
  (S)-dihydroorotate + a quinone = orotate + a quinol [RHEA:30187]

Sub-pathway: UMP from orotate
Step 1 of 2: orotate phosphoribosyltransferase (EC 2.4.2.10). Genes: pyrE (LV82_00991, A0A2S5JJU6)
  orotidine 5'-phosphate + diphosphate = orotate + 5-phospho-alpha-D-ribose 1-diphosphate [RHEA:10380]
Step 2 of 2: orotidine-5'-phosphate decarboxylase (EC 4.1.1.23). Genes: pyrF (LV82_02716, A0A2S5JE52)
  orotidine 5'-phosphate + H(+) = UMP + CO2 [RHEA:11596]
